# Non-homologous end-joining - Bradyrhizobium ontarionense
KEGG pathway boy03450
Organism: Bradyrhizobium ontarionense (Prokaryotes > Bacteria > Alphaproteobacteria > Bradyrhizobium)
Derived from the reference map by orthology, which does not show that the pathway is active here.
Only part of this genome's gene assignments is listed here.
Class: Genetic Information Processing > Replication and repair

Genes:
- ligD (LQG66_32005): bifunctional non-homologous end joining protein LigD [K01971; EC 6.5.1.1]
